Phosphatidylethanolamine biosynthesis in Phocaeicola sartorii

Class: Phospholipid metabolism. Proteins placed by automatic annotation (unreviewed entries).

Sub-pathway: phosphatidylethanolamine from CDP-diacylglycerol
Step 2 of 2: phosphatidylserine decarboxylase (EC 4.1.1.65). Genes: psd (C802_03833, R9HZX3)
  a 1,2-diacyl-sn-glycero-3-phospho-L-serine + H(+) = a 1,2-diacyl-sn-glycero-3-phosphoethanolamine + CO2 [RHEA:20828]
